# Commd5
Organism: Mus musculus (translated from human by orthology)
Evidence: text mining, prediction, high-throughput screens or automatic expansion of pathway diagrams; not curated as such by hand
Identifier: A0A0R4J0U7

Text-mined or predicted regulation:
Transcription factors without a cited paper, each regulates transcription of Commd5: Elk1, Etv1, Zfp110, Zfp369 [ReMap, DoRothEA confidence D]; Hnf4a, Mitf [PAZAR, DoRothEA confidence D]